Photosynthesis > photophosphorylation > photosystem I
Chenopodium quinoa, MapMan bin assignment (PLAZA 5.0)

Identifier: 1.1.4
Parent bin: Photosynthesis > photophosphorylation
Child terms with annotated genes: Photosynthesis > photophosphorylation > photosystem I > LHC-I complex (12); Photosynthesis > photophosphorylation > photosystem I > PS-I complex (19); Photosynthesis > photophosphorylation > photosystem I > assembly and maintenance (13)

Photosynthesis > photophosphorylation > photosystem I > LHC-I complex (12):
- LOC110735177 (chlorophyll a-b binding protein 6A, chloroplastic-like)
- LOC110715809 (photosystem I chlorophyll a/b-binding protein 6, chloroplastic-like)
- LOC110700609 (chlorophyll a-b binding protein 4, chloroplastic-like)
- AUR62040205
- LOC110738975 (chlorophyll a-b binding protein 6A, chloroplastic)
- LOC110699013 (photosystem I chlorophyll a/b-binding protein 3-1, chloroplastic-like)
- LOC110726440 (chlorophyll a-b binding protein 4, chloroplastic-like)
- LOC110721821 (photosystem I chlorophyll a/b-binding protein 6, chloroplastic-like)
- AUR62015875
- AUR62020348
- LOC110705508 (chlorophyll a-b binding protein, chloroplastic-like)
- LOC110719798 (photosystem I chlorophyll a/b-binding protein 3-1, chloroplastic)

Photosynthesis > photophosphorylation > photosystem I > PS-I complex (19):
- AUR62001528
- AUR62008851
- AUR62010064
- AUR62016482
- AUR62017881
- AUR62018553
- AUR62020254
- AUR62020866
- AUR62022175
- AUR62036627
- AUR62038135
- LOC110684312 (photosystem I reaction center subunit psaK, chloroplastic-like)
- LOC110686066 (photosystem I reaction center subunit II, chloroplastic)
- LOC110689662 (photosystem I reaction center subunit IV, chloroplastic-like)
- LOC110698783 (photosystem I reaction center subunit VI, chloroplastic-like)
- LOC110701098 (photosystem I reaction center subunit XI, chloroplastic-like)
- LOC110721356 (photosystem I reaction center subunit II, chloroplastic-like)
- LOC110736427 (photosystem I reaction center subunit XI, chloroplastic)
- LOC110739431 (photosystem I reaction center subunit III, chloroplastic)

Photosynthesis > photophosphorylation > photosystem I > assembly and maintenance (13):
AUR62040994, AUR62004684, LOC110736127, LOC110721554, LOC110720486, AUR62000427, AUR62003035, LOC110701201, AUR62007841, AUR62011020, LOC110729068, AUR62042810, AUR62019207
